# Protein homeostasis > ubiquitin-proteasome system > 26S proteasome > 19S regulatory particle > non-ATPase components > regulatory component RPN6

Organism: Capsicum annuum
Source: MapMan bin assignment (PLAZA 5.0)

Genes assigned to this bin (2):
- CAN.G964.27
- CAN.G964.26

Identifier: 19.2.5.2.2.5
Parent bin: Protein homeostasis > ubiquitin-proteasome system > 26S proteasome > 19S regulatory particle > non-ATPase components
